LPS core biosynthesis in Formivibrio citricus

Class: Bacterial outer membrane biogenesis. Proteins placed by automatic annotation (unreviewed entries).

Member: lipid IVA 3-deoxy-D-manno-octulosonic acid transferase (EC 2.4.99.12). Genes: SAMN05660284_01398 (A0A1I4YNV8)
  lipid IVA (E. coli) + CMP-3-deoxy-beta-D-manno-octulosonate = alpha-Kdo-(2->6)-lipid IVA (E. coli) + CMP + H(+) [RHEA:28066]
